One subsystem of EMBL GEMs Galbibacter marinus ck I2 15, a genome-scale metabolic model of Galbibacter marinus ck I2 15: 3 reactions and 3 genes.
The model file names no subsystems; reactions are grouped by the subsystem or pathway that their identifiers have in BiGG, VMH, KEGG or MetaCyc, so a group may be only a fragment of its pathway.

reaction | equation | compartment | EC | gene rule | PMID
ACP1 FMN | FMN + H2O -> Phosphate + Riboflavin | cytosol | 3.1.3.2 | WP_008990837.1 | -
GTP cyclohydrolase II | GTP + 3 H2O -> Formate + 2 H+ + Diphosphate + 2 5 Diamino 6 hydroxy 4 5 phosphoribosylamino pyrimidine | cytosol | - | WP_008991888.1 | -
Diaminohydroxyphosphoribosylaminopyrimidine deaminase | H+ + H2O + 2 5 Diamino 6 hydroxy 4 5 phosphoribosylamino pyrimidine -> 5-Amino-6-(5'-phosphoribosylamino)uracil + Ammonium | cytosol | - | WP_008991450.1 | -

Genes: WP_008990837.1, WP_008991450.1, WP_008991888.1

Subsystem: Riboflavin metabolism